Fatty acid elongation in Lelliottia amnigena
Subsystem of Lelliottia_amnigena_S4_bc4_testmultiplegenomes (TheMEMOLab/SalmonMicrobialGenomeAtlas_SMGA), a genome-scale metabolic model of Lelliottia amnigena. It holds 14 reactions and 7 genes.
The model file names no subsystems; reactions are grouped by the subsystem or pathway that their identifiers have in BiGG, VMH, KEGG or MetaCyc, so a group may be only a fragment of its pathway.

1. butanoyl CoA acetyl CoA C butanoyltransferase (R_rxn00874), EC 2.3.1.16, 2.3.1.9
   Acetyl-CoA + Butanoyl-CoA <=> Coenzyme A + 3-Oxohexanoyl-CoA  (cytosol)
   Genes: (Lelliottia_amnigena_S4_bc4__testmultiplegenomes.RAST.CDS.997 or Lelliottia_amnigena_S4_bc4__testmultiplegenomes.RAST.CDS.2161 or Lelliottia_amnigena_S4_bc4__testmultiplegenomes.RAST.CDS.998) or Lelliottia_amnigena_S4_bc4__testmultiplegenomes.RAST.CDS.1462

2. S hydroxyhexanoyl CoA NAD plus oxidoreductase (R_rxn03249), EC 1.1.1.211, 1.1.1.35
   Nicotinamide adenine dinucleotide + (S)-3-Hydroxyhexanoyl-CoA <=> H+ + Nicotinamide adenine dinucleotide - reduced + 3-Oxohexanoyl-CoA  (cytosol)
   Genes: Lelliottia_amnigena_S4_bc4__testmultiplegenomes.RAST.CDS.996 or Lelliottia_amnigena_S4_bc4__testmultiplegenomes.RAST.CDS.2160

3. Palmitoyl CoA hydrolase (R_rxn00943), EC 3.1.2.2, 3.1.2.22
   H2O + Palmitoyl-CoA (n-C16:0CoA) => H+ + Coenzyme A + Hexadecanoate (n-C16:0)  (cytosol)
   Genes: Lelliottia_amnigena_S4_bc4__testmultiplegenomes.RAST.CDS.3351

4. Octanoyl CoA acetyl CoA C acyltransferase (R_rxn02680), EC 2.3.1.16
   Acetyl-CoA + Octanoyl-CoA (n-C8:0CoA) <=> Coenzyme A + 3-Oxodecanoyl-CoA  (cytosol)
   Genes: (Lelliottia_amnigena_S4_bc4__testmultiplegenomes.RAST.CDS.997 or Lelliottia_amnigena_S4_bc4__testmultiplegenomes.RAST.CDS.2161 or Lelliottia_amnigena_S4_bc4__testmultiplegenomes.RAST.CDS.998) or (Lelliottia_amnigena_S4_bc4__testmultiplegenomes.RAST.CDS.997 or Lelliottia_amnigena_S4_bc4__testmultiplegenomes.RAST.CDS.998 or Lelliottia_amnigena_S4_bc4__testmultiplegenomes.RAST.CDS.2161)

5. myristoyl CoA acetylCoA C myristoyltransferase (R_rxn02804), EC 2.3.1.155, 2.3.1.16
   Acetyl-CoA + Tetradecanoyl-CoA (n-C14:0CoA) <=> Coenzyme A + 3-Oxohexadecanoyl-CoA  (cytosol)
   Genes: Lelliottia_amnigena_S4_bc4__testmultiplegenomes.RAST.CDS.997 or Lelliottia_amnigena_S4_bc4__testmultiplegenomes.RAST.CDS.2161 or Lelliottia_amnigena_S4_bc4__testmultiplegenomes.RAST.CDS.998

6. S 3 Hydroxydodecanoyl CoA hydro lyase (R_rxn02911), EC 4.2.1.17, 4.2.1.74
   (S)-3-Hydroxydodecanoyl-CoA <=> H2O + Trans-Dodec-2-enoyl-CoA  (cytosol)
   Genes: Lelliottia_amnigena_S4_bc4__testmultiplegenomes.RAST.CDS.2160 or Lelliottia_amnigena_S4_bc4__testmultiplegenomes.RAST.CDS.996

7. S 3 Hydroxyhexadecanoyl CoA hydro lyase (R_rxn03240), EC 4.2.1.17, 4.2.1.74
   (S)-3-Hydroxyhexadecanoyl-CoA <=> H2O + Trans-Hexadec-2-enoyl-CoA  (cytosol)
   Genes: Lelliottia_amnigena_S4_bc4__testmultiplegenomes.RAST.CDS.2160 or Lelliottia_amnigena_S4_bc4__testmultiplegenomes.RAST.CDS.996

8. S 3 Hydroxytetradecanoyl CoA hydro lyase (R_rxn03241), EC 4.2.1.17, 4.2.1.74
   (S)-3-Hydroxytetradecanoyl-CoA <=> H2O + Trans-Tetradec-2-enoyl-CoA  (cytosol)
   Genes: Lelliottia_amnigena_S4_bc4__testmultiplegenomes.RAST.CDS.996 or Lelliottia_amnigena_S4_bc4__testmultiplegenomes.RAST.CDS.2160

9. Decanoyl CoA acetyl CoA C acyltransferase (R_rxn03243), EC 2.3.1.16
   Acetyl-CoA + Decanoyl-CoA (n-C10:0CoA) <=> Coenzyme A + 3-Oxododecanoyl-CoA  (cytosol)
   Genes: (Lelliottia_amnigena_S4_bc4__testmultiplegenomes.RAST.CDS.997 or Lelliottia_amnigena_S4_bc4__testmultiplegenomes.RAST.CDS.2161 or Lelliottia_amnigena_S4_bc4__testmultiplegenomes.RAST.CDS.998) or (Lelliottia_amnigena_S4_bc4__testmultiplegenomes.RAST.CDS.997 or Lelliottia_amnigena_S4_bc4__testmultiplegenomes.RAST.CDS.2161 or Lelliottia_amnigena_S4_bc4__testmultiplegenomes.RAST.CDS.998)

10. S Hydroxydecanoyl CoA hydro lyase (R_rxn03245), EC 4.2.1.17, 4.2.1.74
   (S)-3-Hydroxydecanoyl-CoA <=> H2O + Trans-Dec-2-enoyl-CoA  (cytosol)
   Genes: Lelliottia_amnigena_S4_bc4__testmultiplegenomes.RAST.CDS.2160 or Lelliottia_amnigena_S4_bc4__testmultiplegenomes.RAST.CDS.996

11. S Hydroxyoctanoyl CoA hydro lyase (R_rxn03247), EC 4.2.1.17, 4.2.1.74
   (S)-3-Hydroxyoctanoyl-CoA <=> H2O + Trans-Oct-2-enoyl-CoA  (cytosol)
   Genes: Lelliottia_amnigena_S4_bc4__testmultiplegenomes.RAST.CDS.996 or Lelliottia_amnigena_S4_bc4__testmultiplegenomes.RAST.CDS.2160

12. Hexanoyl CoA acetyl CoA C acyltransferase (R_rxn03248), EC 2.3.1.16
   Acetyl-CoA + Hexanoyl-CoA (n-C6:0CoA) <=> Coenzyme A + 3-Oxooctanoyl-CoA  (cytosol)
   Genes: Lelliottia_amnigena_S4_bc4__testmultiplegenomes.RAST.CDS.997 or Lelliottia_amnigena_S4_bc4__testmultiplegenomes.RAST.CDS.998 or Lelliottia_amnigena_S4_bc4__testmultiplegenomes.RAST.CDS.2161

13. S Hydroxyhexanoyl CoA hydro lyase (R_rxn03250), EC 4.2.1.-, 4.2.1.17, 4.2.1.74
   (S)-3-Hydroxyhexanoyl-CoA <=> H2O + Trans-Hex-2-enoyl-CoA  (cytosol)
   Genes: Lelliottia_amnigena_S4_bc4__testmultiplegenomes.RAST.CDS.996 or Lelliottia_amnigena_S4_bc4__testmultiplegenomes.RAST.CDS.2160

14. Lauroyl CoA acetyl CoA C acyltransferase (R_rxn06510), EC 2.3.1.16
   Acetyl-CoA + Dodecanoyl-CoA (n-C12:0CoA) <=> Coenzyme A + 3-Oxotetradecanoyl-CoA  (cytosol)
   Genes: (Lelliottia_amnigena_S4_bc4__testmultiplegenomes.RAST.CDS.998 or Lelliottia_amnigena_S4_bc4__testmultiplegenomes.RAST.CDS.2161 or Lelliottia_amnigena_S4_bc4__testmultiplegenomes.RAST.CDS.997) or (Lelliottia_amnigena_S4_bc4__testmultiplegenomes.RAST.CDS.998 or Lelliottia_amnigena_S4_bc4__testmultiplegenomes.RAST.CDS.2161 or Lelliottia_amnigena_S4_bc4__testmultiplegenomes.RAST.CDS.997)

Genes: Lelliottia_amnigena_S4_bc4__testmultiplegenomes.RAST.CDS.997, Lelliottia_amnigena_S4_bc4__testmultiplegenomes.RAST.CDS.2161, Lelliottia_amnigena_S4_bc4__testmultiplegenomes.RAST.CDS.998, Lelliottia_amnigena_S4_bc4__testmultiplegenomes.RAST.CDS.1462, Lelliottia_amnigena_S4_bc4__testmultiplegenomes.RAST.CDS.3351, Lelliottia_amnigena_S4_bc4__testmultiplegenomes.RAST.CDS.2160, Lelliottia_amnigena_S4_bc4__testmultiplegenomes.RAST.CDS.996